Iron uptake and transport in root vascular system

Organism: Oryza officinalis
Source: Plant Reactome R-OOF-9025727; GO: iron ion transport (GO:0006826)

Inferred computationally, by protein orthology, from the curated rice pathway; names of forms and residue numbers follow that pathway's proteins.

Parent pathway: Response to iron deficiency

Steps (the source gives no order; links and order are inferred where one step's product is used by another), forming a cycle whose starting point here is arbitrary:

1. Fe(III)-DMA influx through YSL15 membrane transporter
Reaction: Fe(III)-DMA [extracellular region] => Fe(III)-DMA [cytosol]
Where:
  Fe(III)-DMA = complex of 2'-deoxymugineic acid, Fe3+
Followed by: step 2

2. Export of Fe(III)-DMA from xylem cell to extracellular space
Reaction: Fe(III)-DMA [cytosol] => Fe(III)-DMA [extracellular region]
Followed by: step 1, step 3, step 4

3. Fe(III)-DMA influx through YSL16 membrane transporter
Reaction: Fe(III)-DMA [extracellular region] => Fe(III)-DMA [cytosol]
Enzyme or catalyst: Homologues of YSL15 [plasma membrane], iron chelate transmembrane transporter activity
Where:
  Homologues of YSL15 = any of OfLcomp1984_c0_seq5, OfLcomp1984_c0_seq4, OfLcomp1984_c0_seq8, OfLcomp1984_c0_seq6, OfLcomp1984_c0_seq1, OfLcomp1984_c0_seq3, OfLcomp1984_c0_seq7, OfLcomp39147_c0_seq1, OfLcomp1984_c0_seq2
Followed by: step 2

4. Import of Fe(III)-DMA from extracellular space to phloem cell
Reaction: Fe(III)-DMA [extracellular region] => Fe(III)-DMA [cytosol]
Followed by: step 2

5. Export of Fe(II)-NA from xylem cell to extracellular space
Reaction: Fe(II)-NA [cytosol] => Fe(II)-NA [extracellular region]
Where:
  Fe(II)-NA = complex of nicotianamine, Fe2+
  nicotianamine = (S,S,S)-nicotianamine
Followed by: step 6

6. Import of Fe(II)-NA from extracelluar space to phloem cell
Reaction: Fe(II)-NA [extracellular region] => Fe(II)-NA [cytosol]
Enzyme or catalyst: Homologues of YSL15 [plasma membrane], iron-nicotianamine transmembrane transporter activity
Followed by: step 5

7. DMA efflux mediated by TOM1
Reaction: 2'-deoxymugineic acid [cytosol] => 2'-deoxymugineic acid [extracellular region]
Enzyme or catalyst: Homologues of TOM2 [plasma membrane], transmembrane transporter activity
Where:
  Homologues of TOM2 = any of OfLcomp14945_c0_seq43, OfLcomp54817_c0_seq5, OfLcomp14945_c0_seq19, OfLcomp14945_c0_seq1, OfLcomp14945_c0_seq9, OfLcomp14945_c0_seq35, OfLcomp54817_c0_seq2, OfLcomp14945_c0_seq16, OfLcomp14945_c0_seq45, OfLcomp14945_c0_seq28, OfLcomp14945_c0_seq57, OfLcomp14945_c0_seq30, OfLcomp14945_c0_seq5, OfLcomp54817_c0_seq1, OfLcomp14945_c0_seq26, OfLcomp14945_c0_seq29, OfLcomp14945_c0_seq39, OfLcomp14945_c0_seq10, OfLcomp14945_c0_seq47, OfLcomp14945_c0_seq55, OfLcomp14945_c0_seq49, OfLcomp14945_c0_seq14, OfLcomp14945_c0_seq31, OfLcomp14945_c0_seq25, OfLcomp14945_c0_seq36, OfLcomp14945_c0_seq12, OfLcomp14945_c0_seq11, OfLcomp54817_c0_seq3, OfLcomp14945_c0_seq40, OfLcomp14945_c0_seq34, OfLcomp14945_c0_seq44, OfLcomp14945_c0_seq8, OfLcomp14945_c0_seq17, OfLcomp14945_c0_seq20, OfLcomp98678_c0_seq1, OfLcomp14945_c0_seq24, OfLcomp3495_c0_seq2, OfLcomp14945_c0_seq51, OfLcomp3495_c0_seq1, OfLcomp14945_c0_seq2, OfLcomp14945_c0_seq3, OfLcomp14945_c0_seq37, OfLcomp14945_c0_seq18, OfLcomp14945_c0_seq15, OfLcomp14945_c0_seq38, OfLcomp3704_c0_seq1, OfLcomp14945_c0_seq27, OfLcomp14945_c0_seq52, OfLcomp14945_c0_seq23, OfLcomp14945_c0_seq22, OfLcomp14945_c0_seq32, OfLcomp14945_c0_seq13, OfLcomp14945_c0_seq4, OfLcomp14945_c0_seq7, OfLcomp14945_c0_seq21, OfLcomp14945_c0_seq53, OfLcomp14945_c0_seq6, OfLcomp14945_c0_seq33, OfLcomp14945_c0_seq42, OfLcomp54817_c0_seq4, OfLcomp14945_c0_seq41, OfLcomp14945_c0_seq48, OfLcomp427609_c0_seq1

8. Fe(II) influx through IRT1 membrane transporter
Reaction: Fe2+ [extracellular region] => Fe2+ [cytosol]

9. Fe(II) influx through IRT2 membrane transporter
Reaction: Fe2+ [extracellular region] => Fe2+ [cytosol]
Enzyme or catalyst: Homologues of IRT2 [plasma membrane], zinc ion transmembrane transporter activity
Where:
  Homologues of IRT2 = any of OfLcomp61563_c0_seq2, OfLcomp218791_c0_seq1, OfLcomp117833_c0_seq3, OfLcomp16760_c0_seq1, OfLcomp61563_c0_seq1, OfLcomp101145_c0_seq1, OfLcomp117833_c0_seq4, OfLcomp10670_c0_seq1

10. Fe(II) influx through NRAMP1 membrane transporter
Reaction: Fe2+ [extracellular region] => Fe2+ [cytosol]
Enzyme or catalyst: Homologues of NRAMP1 [plasma membrane], iron ion transmembrane transporter activity
Where:
  Homologues of NRAMP1 = any of OfLcomp22383_c0_seq2, OfLcomp25972_c0_seq1, OfLcomp25972_c0_seq2, OfLcomp22383_c0_seq3, OfLcomp22383_c0_seq4, OfLcomp22383_c0_seq1

11. Export of Fe(II) from xylem cell to extracellular space
Reaction: Fe2+ [cytosol] => Fe2+ [extracellular region]

12. Import of Fe(II) from extracellular space to phloem cell
Reaction: Fe2+ [extracellular region] => Fe2+ [cytosol]
Enzyme or catalyst: Homologues of IRT1 [plasma membrane], zinc ion transmembrane transporter activity
Where:
  Homologues of IRT1 = any of OfLcomp69042_c0_seq1, OfLcomp396_c0_seq1, OfLcomp10670_c0_seq2, OfLcomp396_c0_seq2

13. DMA efflux mediated by TOM2
Reaction: 2'-deoxymugineic acid [cytosol] => 2'-deoxymugineic acid [extracellular region]
Enzyme or catalyst: Homologues of TOM2 [plasma membrane], transmembrane transporter activity

Participating genes (90): OfLcomp101145_c0_seq1, OfLcomp10670_c0_seq1, OfLcomp10670_c0_seq2, OfLcomp117833_c0_seq3, OfLcomp117833_c0_seq4, OfLcomp14945_c0_seq1, OfLcomp14945_c0_seq10, OfLcomp14945_c0_seq11, OfLcomp14945_c0_seq12, OfLcomp14945_c0_seq13, OfLcomp14945_c0_seq14, OfLcomp14945_c0_seq15, OfLcomp14945_c0_seq16, OfLcomp14945_c0_seq17, OfLcomp14945_c0_seq18, OfLcomp14945_c0_seq19, OfLcomp14945_c0_seq2, OfLcomp14945_c0_seq20, OfLcomp14945_c0_seq21, OfLcomp14945_c0_seq22, OfLcomp14945_c0_seq23, OfLcomp14945_c0_seq24, OfLcomp14945_c0_seq25, OfLcomp14945_c0_seq26, OfLcomp14945_c0_seq27, OfLcomp14945_c0_seq28, OfLcomp14945_c0_seq29, OfLcomp14945_c0_seq3, OfLcomp14945_c0_seq30, OfLcomp14945_c0_seq31, OfLcomp14945_c0_seq32, OfLcomp14945_c0_seq33, OfLcomp14945_c0_seq34, OfLcomp14945_c0_seq35, OfLcomp14945_c0_seq36, OfLcomp14945_c0_seq37, OfLcomp14945_c0_seq38, OfLcomp14945_c0_seq39, OfLcomp14945_c0_seq4, OfLcomp14945_c0_seq40, OfLcomp14945_c0_seq41, OfLcomp14945_c0_seq42, OfLcomp14945_c0_seq43, OfLcomp14945_c0_seq44, OfLcomp14945_c0_seq45, OfLcomp14945_c0_seq47, OfLcomp14945_c0_seq48, OfLcomp14945_c0_seq49, OfLcomp14945_c0_seq5, OfLcomp14945_c0_seq51, OfLcomp14945_c0_seq52, OfLcomp14945_c0_seq53, OfLcomp14945_c0_seq55, OfLcomp14945_c0_seq57, OfLcomp14945_c0_seq6, OfLcomp14945_c0_seq7, OfLcomp14945_c0_seq8, OfLcomp14945_c0_seq9, OfLcomp16760_c0_seq1, OfLcomp1984_c0_seq1, OfLcomp1984_c0_seq2, OfLcomp1984_c0_seq3, OfLcomp1984_c0_seq4, OfLcomp1984_c0_seq5, OfLcomp1984_c0_seq6, OfLcomp1984_c0_seq7, OfLcomp1984_c0_seq8, OfLcomp218791_c0_seq1, OfLcomp22383_c0_seq1, OfLcomp22383_c0_seq2, OfLcomp22383_c0_seq3, OfLcomp22383_c0_seq4, OfLcomp25972_c0_seq1, OfLcomp25972_c0_seq2, OfLcomp3495_c0_seq1, OfLcomp3495_c0_seq2, OfLcomp3704_c0_seq1, OfLcomp39147_c0_seq1, OfLcomp396_c0_seq1, OfLcomp396_c0_seq2, OfLcomp427609_c0_seq1, OfLcomp54817_c0_seq1, OfLcomp54817_c0_seq2, OfLcomp54817_c0_seq3, OfLcomp54817_c0_seq4, OfLcomp54817_c0_seq5, OfLcomp61563_c0_seq1, OfLcomp61563_c0_seq2, OfLcomp69042_c0_seq1, OfLcomp98678_c0_seq1